Pathway: Carbon fixation in photosynthetic organisms - Bipolaris sorokiniana
KEGG pathway bsc00710
Organism: Bipolaris sorokiniana (Eukaryotes > Fungi > Ascomycetes > Dothideomycetes)
Derived from the reference map by orthology, which does not show that the pathway is active here.
Class: Metabolism > Energy metabolism

[Reductive pentose phosphate cycle (Calvin cycle) (module M00165, partly present)]
1. CO2 + D-Ribulose 1,5-bisphosphate => 3-Phospho-D-glycerate. Reaction R00024. No gene is listed for this step.
2. 3-Phospho-D-glycerate => 3-Phospho-D-glyceroyl phosphate. ATP + 3-Phospho-D-glycerate <=> ADP + 3-Phospho-D-glyceroyl phosphate (R01512, EC 2.7.2.3). Catalysed by phosphoglycerate kinase: COCSADRAFT_344235.
3. 3-Phospho-D-glyceroyl phosphate => D-Glyceraldehyde 3-phosphate. D-Glyceraldehyde 3-phosphate + Orthophosphate + NAD+ <=> 3-Phospho-D-glyceroyl phosphate + NADH + H+ (R01061, EC 1.2.1.12). Catalysed by glyceraldehyde 3-phosphate dehydrogenase (phosphorylating): COCSADRAFT_41141.
4. D-Glyceraldehyde 3-phosphate <=> Glycerone phosphate (R01015, EC 5.3.1.1). Catalysed by triosephosphate isomerase (TIM): COCSADRAFT_36280.
5. D-Glyceraldehyde 3-phosphate + Glycerone phosphate => D-Fructose 1,6-bisphosphate. D-Fructose 1,6-bisphosphate <=> Glycerone phosphate + D-Glyceraldehyde 3-phosphate (R01068, EC 4.1.2.13). Catalysed by fructose-bisphosphate aldolase, class II: COCSADRAFT_39837, COCSADRAFT_36944, COCSADRAFT_35847.
6. D-Fructose 1,6-bisphosphate => D-Fructose 6-phosphate. D-Fructose 1,6-bisphosphate + H2O <=> D-Fructose 6-phosphate + Orthophosphate (R00762, EC 3.1.3.11). Catalysed by fructose-1,6-bisphosphatase I: COCSADRAFT_108506.
7. D-Fructose 6-phosphate + D-Glyceraldehyde 3-phosphate <=> D-Erythrose 4-phosphate + D-Xylulose 5-phosphate (R01067, EC 2.2.1.1). Catalysed by transketolase: COCSADRAFT_36437.
8. D-Erythrose 4-phosphate + Glycerone phosphate => Sedoheptulose 1,7-bisphosphate. Sedoheptulose 1,7-bisphosphate <=> Glycerone phosphate + D-Erythrose 4-phosphate (R01829, EC 4.1.2.13). Catalysed by fructose-bisphosphate aldolase, class II: COCSADRAFT_39837, COCSADRAFT_36944, COCSADRAFT_35847.
9. From the product of step 7: D-Erythrose 4-phosphate + D-Fructose 6-phosphate => Sedoheptulose 7-phosphate + D-Glyceraldehyde 3-phosphate. Sedoheptulose 7-phosphate + D-Glyceraldehyde 3-phosphate <=> D-Erythrose 4-phosphate + D-Fructose 6-phosphate (R08575, EC 2.2.1.2). Catalysed by transaldolase: COCSADRAFT_355248, COCSADRAFT_37458.
10. From the product of step 8: Sedoheptulose 1,7-bisphosphate => Sedoheptulose 7-phosphate. Sedoheptulose 1,7-bisphosphate + H2O <=> Sedoheptulose 7-phosphate + Orthophosphate (R01845, EC 3.1.3.37). Catalysed by sedoheptulose-bisphosphatase: COCSADRAFT_41694.
11. Sedoheptulose 7-phosphate + D-Glyceraldehyde 3-phosphate <=> D-Ribose 5-phosphate + D-Xylulose 5-phosphate (R01641, EC 2.2.1.1). Catalysed by transketolase: COCSADRAFT_36437.
12. D-Ribose 5-phosphate <=> D-Ribulose 5-phosphate (R01056, EC 5.3.1.6). Catalysed by ribose 5-phosphate isomerase A: COCSADRAFT_76898; ribose 5-phosphate isomerase B: COCSADRAFT_359344.
13. From the product of step 11: D-Xylulose 5-phosphate => D-Ribulose 5-phosphate. D-Ribulose 5-phosphate <=> D-Xylulose 5-phosphate (R01529, EC 5.1.3.1). Catalysed by ribulose-phosphate 3-epimerase: COCSADRAFT_38082.
14. D-Ribulose 5-phosphate => D-Ribulose 1,5-bisphosphate. Reaction R01523. No gene is listed for this step.

[C4-dicarboxylic acid cycle, phosphoenolpyruvate carboxykinase type (module M00170, partly present)]
1. Phosphoenolpyruvate => Oxaloacetate. Reaction R00345. No gene is listed for this step.
2. Oxaloacetate <=> L-Aspartate. L-Aspartate + 2-Oxoglutarate <=> Oxaloacetate + L-Glutamate (R00355, EC 2.6.1.1). Catalysed by aspartate aminotransferase, cytoplasmic: COCSADRAFT_140624; aspartate aminotransferase, mitochondrial: COCSADRAFT_32068.
3. L-Aspartate <=> Oxaloacetate. Reaction R00355 (COCSADRAFT_140624, COCSADRAFT_32068), as in step 2 of module M00170.
4. Oxaloacetate => Phosphoenolpyruvate. ATP + Oxaloacetate <=> ADP + Phosphoenolpyruvate + CO2 (R00341, EC 4.1.1.49). Catalysed by phosphoenolpyruvate carboxykinase (ATP): COCSADRAFT_79334.

[Further reactions]
Oxaloacetate => (S)-Malate. (S)-Malate + NAD+ <=> Oxaloacetate + NADH + H+ (R00342, EC 1.1.1.37). Catalysed by malate dehydrogenase: COCSADRAFT_38228, COCSADRAFT_34301.
Pyruvate <=> L-Alanine. L-Alanine + 2-Oxoglutarate <=> Pyruvate + L-Glutamate (R00258, EC 2.6.1.2). Catalysed by alanine transaminase: COCSADRAFT_36816.
(S)-Malate <=> Pyruvate + CO2. (S)-Malate + NADP+ <=> Pyruvate + CO2 + NADPH + H+ (R00216, EC 1.1.1.40). Catalysed by malate dehydrogenase (oxaloacetate-decarboxylating)(NADP+): COCSADRAFT_85454.
